Cysteine and methionine metabolism - Propithecus coquereli (Coquerel's sifaka)
KEGG pathway pcoq00270
Organism: Propithecus coquereli (Coquerel's sifaka) (Eukaryotes > Animals > Mammals > Primates)
Derived from the reference map by orthology, which does not show that the pathway is active here.
Class: Metabolism > Amino acid metabolism

Cysteine and methionine are sulfur-containing amino acids. Cysteine is synthesized from serine through different pathways in different organism groups. In bacteria and plants, cysteine is converted from serine (via acetylserine) by transfer of hydrogen sulfide. In animals, methionine-derived homocysteine is used as sulfur source and its condensation product with serine (cystathionine) is converted to cysteine. Cysteine is metabolized to pyruvate in multiple routes. Methionine is an essential amino acid, which animals cannot synthesize. In bacteria and plants, methionine is synthesized from aspartate. S-Adenosylmethionine (SAM), synthesized from methionine and ATP, is a methyl group donor in many important transfer reactions including DNA methylation for regulation of gene expression. SAM may also be used to regenerate methionine in the methionine salvage pathway.

Methionine degradation (module M00035, complete in this genome):
(1) L-Methionine => S-Adenosyl-L-methionine. Orthophosphate + Diphosphate + S-Adenosyl-L-methionine <=> ATP + L-Methionine + H2O (R00177, EC 2.5.1.6). Catalysed by S-adenosylmethionine synthetase: MAT1A (105825497), MAT2B (105810084), MAT2A (105810270).
(2) S-Adenosyl-L-methionine => S-Adenosyl-L-homocysteine. S-Adenosyl-L-methionine + DNA cytosine <=> S-Adenosyl-L-homocysteine + 5-Methylcytosine in DNA (R04858, EC 2.1.1.37). Catalysed by DNA (cytosine-5)-methyltransferase 1: DNMT1 (105807806); DNA (cytosine-5)-methyltransferase 3: DNMT3A (105816963), DNMT3B (105827550).
(3) S-Adenosyl-L-homocysteine => L-Homocysteine. S-Adenosyl-L-homocysteine + H2O <=> Adenosine + L-Homocysteine (R00192, EC 3.13.2.1). Catalysed by adenosylhomocysteinase: AHCYL1 (105825537), AHCYL2 (105826720), AHCY (105827603).
(4) L-Serine + L-Homocysteine => L-Cystathionine. L-Serine + L-Homocysteine <=> L-Cystathionine + H2O (R01290, EC 4.2.1.22). Catalysed by cystathionine beta-synthase: CBS (105822916).

Methionine salvage pathway (module M00034, partly present):
(1) L-Methionine => S-Adenosyl-L-methionine. Reaction R00177 (MAT1A, MAT2B, MAT2A), as in step 1 of module M00035.
(2) S-Adenosyl-L-methionine => S-Adenosylmethioninamine. S-Adenosyl-L-methionine + H+ <=> S-Adenosylmethioninamine + CO2 (R00178, EC 4.1.1.50). Catalysed by S-adenosylmethionine decarboxylase: AMD1 (105815919).
(3) S-Adenosylmethioninamine => 5'-Methylthioadenosine. S-Adenosylmethioninamine + Putrescine <=> 5'-Methylthioadenosine + Spermidine (R01920, EC 2.5.1.16). Catalysed by spermidine synthase: SRM (105824942).
(4) 5'-Methylthioadenosine => 5-Methylthio-D-ribose. Reaction R01401. No gene is listed for this step.
(5) 5-Methylthio-D-ribose => S-Methyl-5-thio-D-ribose 1-phosphate. Reaction R04143. No gene is listed for this step.
Alternative to steps 4-5: 5'-Methylthioadenosine => S-Methyl-5-thio-D-ribose 1-phosphate. 5'-Methylthioadenosine + Orthophosphate <=> Adenine + S-Methyl-5-thio-D-ribose 1-phosphate (R01402, EC 2.4.2.28). Catalysed by 5'-methylthioadenosine phosphorylase: MTAP (105827024); purine-nucleoside/S-methyl-5'-thioadenosine phosphorylase / adenosine deaminase: LACC1 (105813530).
(6) S-Methyl-5-thio-D-ribose 1-phosphate => S-Methyl-5-thio-D-ribulose 1-phosphate. Reaction R04420. No gene is listed for this step.
(7) S-Methyl-5-thio-D-ribulose 1-phosphate => 2,3-Diketo-5-methylthiopentyl-1-phosphate. S-Methyl-5-thio-D-ribulose 1-phosphate <=> 2,3-Diketo-5-methylthiopentyl-1-phosphate + H2O (R07392, EC 4.2.1.109). Catalysed by methylthioribulose-1-phosphate dehydratase: APIP (105814555).
(8) 2,3-Diketo-5-methylthiopentyl-1-phosphate => 2-Hydroxy-3-keto-5-methylthiopentenyl-1-phosphate. Reaction R07393. No gene is listed for this step.
(9) 2-Hydroxy-3-keto-5-methylthiopentenyl-1-phosphate => 1,2-Dihydroxy-5-(methylthio)pent-1-en-3-one. Reaction R07394. No gene is listed for this step.
Alternative to steps 8-9: 2,3-Diketo-5-methylthiopentyl-1-phosphate => 1,2-Dihydroxy-5-(methylthio)pent-1-en-3-one. 2,3-Diketo-5-methylthiopentyl-1-phosphate + H2O <=> 1,2-Dihydroxy-5-(methylthio)pent-1-en-3-one + Orthophosphate (R07395, EC 3.1.3.77). Catalysed by enolase-phosphatase E1: ENOPH1 (105812690).
(10) 1,2-Dihydroxy-5-(methylthio)pent-1-en-3-one => 4-Methylthio-2-oxobutanoic acid. 1,2-Dihydroxy-5-(methylthio)pent-1-en-3-one + Oxygen <=> 4-Methylthio-2-oxobutanoic acid + Formate (R07364, EC 1.13.11.54). Catalysed by 1,2-dihydroxy-3-keto-5-methylthiopentene dioxygenase: ADI1 (105820470).
(11) 4-Methylthio-2-oxobutanoic acid => L-Methionine. 4-Methylthio-2-oxobutanoic acid + L-Glutamate <=> L-Methionine + 2-Oxoglutarate (R07396, EC 2.6.1.5). Catalysed by tyrosine aminotransferase: TAT (105823423).

Further reactions:
L-Cystathionine => L-Homocysteine. L-Cystathionine + H2O <=> L-Homocysteine + Ammonia + Pyruvate (R01286, EC 4.4.1.13). Catalysed by kynurenine---oxoglutarate transaminase / cysteine-S-conjugate beta-lyase / glutamine---phenylpyruvate transaminase: KYAT3 (105823770), KYAT1 (105806668).
L-Homocysteine => L-Methionine. 5-Methyltetrahydrofolate + L-Homocysteine <=> Tetrahydrofolate + L-Methionine (R00946, EC 2.1.1.13). Catalysed by 5-methyltetrahydrofolate--homocysteine methyltransferase: MTR (105823070).
4-Methylthio-2-oxobutanoic acid => L-Methionine. L-Methionine + H2O + Oxygen <=> 4-Methylthio-2-oxobutanoic acid + Ammonia + Hydrogen peroxide (R00648, EC 1.4.3.2). Catalysed by L-amino-acid oxidase: 105812258, IL4I1 (105809415).
S-Adenosyl-L-methionine => S-Adenosyl-L-homocysteine. S-Adenosyl-L-methionine + Glycine <=> S-Adenosyl-L-homocysteine + Sarcosine (R00367, EC 2.1.1.20). Catalysed by glycine N-methyltransferase: GNMT (105807466).
S-Adenosylmethioninamine => 5'-Methylthioadenosine. S-Adenosylmethioninamine + Spermidine <=> 5'-Methylthioadenosine + Spermine (R02869, EC 2.5.1.22). Catalysed by spermine synthase: SMS (105819977).
1,2-Dihydroxy-5-(methylthio)pent-1-en-3-one => 3-(Methylthio)propanoate. 1,2-Dihydroxy-5-(methylthio)pent-1-en-3-one + Oxygen <=> 3-(Methylthio)propanoate + Formate + CO (R07363, EC 1.13.11.53). Catalysed by 1,2-dihydroxy-3-keto-5-methylthiopentene dioxygenase: ADI1.
L-Homocysteine => L-Methionine. Betaine + L-Homocysteine <=> N,N-Dimethylglycine + L-Methionine (R02821, EC 2.1.1.5). Catalysed by betaine-homocysteine S-methyltransferase: BHMT (105826595).
L-Homocysteine => L-Methionine. S-Methyl-L-methionine + L-Homocysteine <=> 2 L-Methionine (R11063, EC 2.1.1.10). Catalysed by homocysteine S-methyltransferase: BHMT2 (105826596).
2-Oxobutanoate <=> (S)-2-Aminobutanoate. (S)-2-Aminobutanoate + 2-Oxoglutarate <=> 2-Oxobutanoate + L-Glutamate (R10991, EC 2.6.1.42). Catalysed by branched-chain amino acid aminotransferase: BCAT1 (105807549), BCAT2 (105809411).
(S)-2-Aminobutanoate => gamma-L-Glutamyl-L-2-aminobutyrate. ATP + L-Glutamate + (S)-2-Aminobutanoate <=> ADP + Orthophosphate + gamma-L-Glutamyl-L-2-aminobutyrate (R10993, EC 6.3.2.2). Catalysed by glutamate---cysteine ligase catalytic subunit: GCLC (105813804); glutamate---cysteine ligase regulatory subunit: GCLM (105823799).
gamma-L-Glutamyl-L-2-aminobutyrate => Ophthalmate. ATP + gamma-L-Glutamyl-L-2-aminobutyrate + Glycine <=> ADP + Orthophosphate + Ophthalmate (R10994, EC 6.3.2.3). Catalysed by glutathione synthase: GSS (105827616).
2-Oxobutanoate <=> (S)-2-Aminobutanoate. L-Alanine + 2-Oxobutanoate <=> Pyruvate + (S)-2-Aminobutanoate (R10992, EC 2.6.1.44). Catalysed by alanine-glyoxylate transaminase / (R)-3-amino-2-methylpropionate-pyruvate transaminase: AGXT2 (105807191).
L-Cysteine <=> Pyruvate. L-Cysteine + H2O <=> Hydrogen sulfide + Pyruvate + Ammonia (R00782, EC 4.4.1.13). Catalysed by kynurenine---oxoglutarate transaminase / cysteine-S-conjugate beta-lyase / glutamine---phenylpyruvate transaminase: KYAT3, KYAT1.
L-Cysteine => 3-Sulfino-L-alanine. L-Cysteine + Oxygen <=> 3-Sulfino-L-alanine (R00893, EC 1.13.11.20). Catalysed by cysteine dioxygenase: CDO1 (105822545).
3-Sulfino-L-alanine => 3-Sulfinylpyruvate. 3-Sulfino-L-alanine + 2-Oxoglutarate <=> 3-Sulfinylpyruvate + L-Glutamate (R02619, EC 2.6.1.1). Catalysed by aspartate aminotransferase, cytoplasmic: GOT1 (105824306), GOT1L1 (105815845); aspartate aminotransferase, mitochondrial: GOT2 (105813200).
Mercaptopyruvate => 3-Mercaptolactate. 3-Mercaptolactate + NAD+ <=> Mercaptopyruvate + NADH + H+ (R03104, EC 1.1.1.27). Catalysed by L-lactate dehydrogenase: 105819985, 105825556, 105826436, 105806791, 105812373, LDHA (105818307), LDHAL6A (105818312), LDHB (105807558), 105817330.
Mercaptopyruvate => Pyruvate. Mercaptopyruvate + Thioredoxin <=> Hydrogen sulfide + Pyruvate + Thioredoxin disulfide (R03105, EC 2.8.1.2). Catalysed by thiosulfate/3-mercaptopyruvate sulfurtransferase: MPST (105805210), TST (105805212).
L-Cysteine <=> Mercaptopyruvate. L-Cysteine + 2-Oxoglutarate <=> Mercaptopyruvate + Glutamate (R00896, EC 2.6.1.1). Catalysed by aspartate aminotransferase, cytoplasmic: GOT1, GOT1L1; aspartate aminotransferase, mitochondrial: GOT2.
L-Cysteate <=> 3-Sulfopyruvate. L-Cysteate + 2-Oxoglutarate <=> 3-Sulfopyruvate + L-Glutamate (R02433, EC 2.6.1.1). Catalysed by aspartate aminotransferase, cytoplasmic: GOT1, GOT1L1; aspartate aminotransferase, mitochondrial: GOT2.
L-Cystine => Thiocysteine. L-Cystine + H2O <=> Pyruvate + Ammonia + Thiocysteine (R02408, EC 4.4.1.13). Catalysed by kynurenine---oxoglutarate transaminase / cysteine-S-conjugate beta-lyase / glutamine---phenylpyruvate transaminase: KYAT3, KYAT1.
L-Serine => Dehydroalanine. L-Serine <=> Dehydroalanine + H2O (R00590, EC 4.3.1.17). Catalysed by L-serine/L-threonine ammonia-lyase: SDS (105825648), SDSL (105825681).
O-Phospho-L-serine <=> 3-Phosphonooxypyruvate. O-Phospho-L-serine + 2-Oxoglutarate <=> 3-Phosphonooxypyruvate + L-Glutamate (R04173, EC 2.6.1.52). Catalysed by phosphoserine aminotransferase: PSAT1 (105815494).
3-Phosphonooxypyruvate <=> 3-Phospho-D-glycerate. 3-Phospho-D-glycerate + NAD+ <=> 3-Phosphonooxypyruvate + NADH + H+ (R01513, EC 1.1.1.95). Catalysed by D-3-phosphoglycerate dehydrogenase / 2-oxoglutarate reductase: PHGDH (105809614).
(2R)-3-Sulfolactate <=> 3-Sulfopyruvate. (2R)-3-Sulfolactate + NAD+ <=> 3-Sulfopyruvate + NADH + H+ (R07136, EC 1.1.1.37). Catalysed by malate dehydrogenase: MDH1 (105806137); malate dehydrogenase: MDH2 (105807027).

Compounds on the reference map, across all species:
S-Adenosyl-L-methionine; S-Adenosyl-L-homocysteine; Pyruvate; L-Alanine; L-Aspartate; Glutathione; Sulfate; L-Serine; L-Methionine; Sulfite; L-Cysteine; 2-Oxobutanoate; L-Homocysteine; 5'-Methylthioadenosine; 3-Phospho-D-glycerate; L-Homoserine; Hydrogen sulfide; Methanethiol; L-Aspartate 4-semialdehyde; L-Cystine; L-Cysteate; 3-Sulfino-L-alanine; D-Cysteine; Mercaptopyruvate; O-Acetyl-L-serine; O-Phospho-L-serine; O-Acetyl-L-homoserine; O-Succinyl-L-homoserine; S-Adenosylmethioninamine; 4-Methylthio-2-oxobutanoic acid; 1-Aminocyclopropane-1-carboxylate; L-Homocystine; Thiocysteine; Dehydroalanine; L-Cystathionine; (S)-2-Aminobutanoate; L-Methionine S-oxide; 4-Phospho-L-aspartate; 5-Methylthio-D-ribose; N-Formylmethionine; 3-Phosphonooxypyruvate; S-Inosyl-L-homocysteine; S-Ribosyl-L-homocysteine; S-Methyl-5-thio-D-ribose 1-phosphate; S-Methyl-5-thio-D-ribulose 1-phosphate; Nicotianamine; Aminoacyl-L-methionine; S-Glutathionyl-L-cysteine; 3-Sulfinylpyruvate; 3-Sulfopyruvate; 3-Mercaptolactate; S-Sulfo-L-cysteine; Ethylene; 3-(Methylthio)propanoate; Sulfur dioxide; 1-Deoxy-D-xylulose 5-phosphate; HSO3-; (S)-3-Sulfolactate; (2R)-3-Sulfolactate; 1,2-Dihydroxy-5-(methylthio)pent-1-en-3-one; 2,3-Diketo-5-methylthiopentyl-1-phosphate; 2-Hydroxy-3-keto-5-methylthiopentenyl-1-phosphate; N-Acyl-L-homoserine lactone; 5'-S-Methyl-5'-thioinosine; gamma-L-Glutamyl-L-2-aminobutyrate; Ophthalmate; S-Methyl-1-thio-D-xylulose 5-phosphate

Modules complete in this genome:
Methionine degradation (M00035)

Related pathways:
Glycolysis / Gluconeogenesis; Alanine, aspartate and glutamate metabolism; Glycine, serine and threonine metabolism; Valine, leucine and isoleucine biosynthesis; Taurine and hypotaurine metabolism; Glutathione metabolism; Pyruvate metabolism; Propanoate metabolism; Pantothenate and CoA biosynthesis; Terpenoid backbone biosynthesis; Sulfur metabolism
